# Slc25a13
Organism: Rattus norvegicus (translated from human by orthology)
Evidence: text mining, prediction, high-throughput screens or automatic expansion of pathway diagrams; not curated as such by hand
Identifier: A0A8I5ZK53

Text-mined or predicted regulation:
1. Transcription factors without a cited paper, each regulates transcription of Slc25a13: A0A8I5ZMQ8, E2f4, Egr1, Ets1, Fos, Foxa1, Gata3, Hnf4a, Mitf, Prdm14, Runx1, Spi1, Tal1, Tfap2c [PAZAR, DoRothEA confidence D]; A6ILF7, Eomes, Lef1, Nrif1, Znf750 [ReMap, DoRothEA confidence D]